CDP-diacylglycerol biosynthesis in Bowdeniella nasicola

Class: Phospholipid metabolism. Proteins placed by automatic annotation (unreviewed entries).

Sub-pathway: CDP-diacylglycerol from sn-glycerol 3-phosphate
Step 3 of 3: phosphatidate cytidylyltransferase (EC 2.7.7.41). Genes: SAMN02910418_02091 (A0A1H4CY15), BSZ39_04120 (A0A1Q5Q3Y7), BSZ39_00060 (A0A1Q5Q5Y2)
  a 1,2-diacyl-sn-glycero-3-phosphate + CTP + H(+) = a CDP-1,2-diacyl-sn-glycerol + diphosphate [RHEA:16229]
